Pathway: Thiamine metabolism - Desulfitobacterium dichloroeliminans
KEGG pathway ddl00730
Organism: Desulfitobacterium dichloroeliminans (Prokaryotes > Bacteria > Clostridia > Desulfitobacterium)
Derived from the reference map by orthology, which does not show that the pathway is active here.
Class: Metabolism > Metabolism of cofactors and vitamins

Reactions
- L-Tyrosine => Iminoglycine. L-Tyrosine + S-Adenosyl-L-methionine + Reduced acceptor <=> Iminoglycine + 4-Cresol + 5'-Deoxyadenosine + L-Methionine + Acceptor (R10246, EC 4.1.99.19). Catalysed by 2-iminoacetate synthase: Desdi_0547.
- Thiamin monophosphate => Thiamine. Thiamin monophosphate + H2O <=> Thiamine + Orthophosphate (R02135, EC 3.1.3.100). Catalysed by ribosome biogenesis GTPase / thiamine phosphate phosphatase: Desdi_1468, Desdi_1990, Desdi_2729.
- Thiamine => Thiamin diphosphate. ATP + Thiamine <=> AMP + Thiamin diphosphate (R00619, EC 2.7.6.2). Catalysed by thiamine pyrophosphokinase: Desdi_2727.
- Thiamin diphosphate => Thiamin monophosphate. Thiamin diphosphate + H2O <=> Thiamin monophosphate + Orthophosphate (R00615, EC 3.6.1.-). Catalysed by ribosome biogenesis GTPase / thiamine phosphate phosphatase: Desdi_1468, Desdi_1990, Desdi_2729.
- Thiamin diphosphate => Thiamin triphosphate. Thiamin diphosphate + ADP <=> Thiamin triphosphate + AMP (R11319, EC 2.7.4.3). Catalysed by adenylate kinase: Desdi_0456, Desdi_0817.
- D-Glyceraldehyde 3-phosphate + Pyruvate => 1-Deoxy-D-xylulose 5-phosphate. Pyruvate + D-Glyceraldehyde 3-phosphate <=> 1-Deoxy-D-xylulose 5-phosphate + CO2 (R05636, EC 2.2.1.7). Catalysed by 1-deoxy-D-xylulose-5-phosphate synthase: Desdi_2416.
- [Enzyme]-cysteine + L-Cysteine => [Enzyme]-S-sulfanylcysteine. [Enzyme]-cysteine + L-Cysteine <=> [Enzyme]-S-sulfanylcysteine + L-Alanine (R07460, EC 2.8.1.7). Catalysed by cysteine desulfurase: Desdi_2492.
